Arginine biosynthesis in Zophobihabitans entericus IPMB12

Genome GCF_011745665.1 (Gammaproteobacteria); 10 of 12 orthologous groups present.

- ArgA, N-acetylglutamate synthase (COG1246; EC 2.3.1.1): IPMB12_RS00560 (WP_166913913.1, 443 aa)
- ArgB, N-acetylglutamate kinase (COG0548; EC 2.7.2.8): IPMB12_RS00560 (WP_166913913.1, 443 aa), IPMB12_RS05265 (WP_166915628.1, 257 aa)
- ArgC, N-acetyl-gamma-glutamylphosphate reductase (COG0002; EC 1.2.1.38): IPMB12_RS05260 (WP_166915626.1, 336 aa)
- ArgD, Acetylornithine aminotransferase (COG4992; EC 2.6.1.11;EC 2.6.1.17): IPMB12_RS01205 (WP_166914146.1, 412 aa)
- ArgE, Acetylornithine deacetylase (COG0624; EC 3.5.1.16): IPMB12_RS05255 (WP_166917701.1, 382 aa), IPMB12_RS05525 (WP_166915728.1, 413 aa), IPMB12_RS06085 (WP_166915957.1, 412 aa), IPMB12_RS06605 (WP_166916151.1, 472 aa), IPMB12_RS09735 (WP_166917212.1, 383 aa)
- CarA, Carbamoylphosphate synthase small subunit (COG0505; EC 6.3.5.5): IPMB12_RS02760 (WP_166914728.1, 385 aa)
- CarB, Carbamoylphosphate synthase large subunit (COG0458; EC 6.3.5.5): IPMB12_RS02755 (WP_166914726.1, 1073 aa)
- ArgF, Ornithine carbamoyltransferase (COG0078; EC 2.1.3.3): IPMB12_RS02765 (WP_166914730.1, 335 aa)
- ArgG, Argininosuccinate synthase (COG0137; EC 6.3.4.5): IPMB12_RS05270 (WP_166915630.1, 406 aa)
- ArgH, Argininosuccinate lyase (COG0165; EC 4.3.2.1): IPMB12_RS05275 (WP_166915632.1, 457 aa)
Not found in this genome: ArgJ (COG1364), ArgD (COG0160)
